A KEGG organism pathway
Organism: Candidatus Tokpelaia hoelldoblerii (Prokaryotes > Bacteria > Alphaproteobacteria > Tokpelaia)
Projected from a reference pathway through KEGG orthologs, so not all of it need apply to this organism.

## Reactions
  4-Amino-5-hydroxymethyl-2-methylpyrimidine diphosphate + 2-(2-Carboxy-4-methylthiazol-5-yl)ethyl phosphate => Thiamin monophosphate. 4-Amino-5-hydroxymethyl-2-methylpyrimidine diphosphate + 2-(2-Carboxy-4-methylthiazol-5-yl)ethyl phosphate <=> Thiamin monophosphate + Diphosphate + CO2 (R10712, EC 2.5.1.3). Catalysed by thiamine-phosphate pyrophosphorylase: BHV28_01890.
  Thiamine => Thiamin diphosphate. ATP + Thiamine <=> AMP + Thiamin diphosphate (R00619, EC 2.7.6.2). Catalysed by thiamine pyrophosphokinase: thiN (BHV28_02950).
  4-Amino-5-hydroxymethyl-2-methylpyrimidine diphosphate + 4-Methyl-5-(2-phosphooxyethyl)thiazole => Thiamin monophosphate. 4-Amino-5-hydroxymethyl-2-methylpyrimidine diphosphate + 4-Methyl-5-(2-phosphooxyethyl)thiazole <=> Diphosphate + Thiamin monophosphate (R03223, EC 2.5.1.3). Catalysed by thiamine-phosphate pyrophosphorylase: BHV28_01890.
  Thiamin diphosphate => Thiamin triphosphate. Thiamin diphosphate + ADP <=> Thiamin triphosphate + AMP (R11319, EC 2.7.4.3). Catalysed by adenylate kinase: adk (BHV28_05600).
  D-Glyceraldehyde 3-phosphate + Pyruvate => 1-Deoxy-D-xylulose 5-phosphate. Pyruvate + D-Glyceraldehyde 3-phosphate <=> 1-Deoxy-D-xylulose 5-phosphate + CO2 (R05636, EC 2.2.1.7). Catalysed by 1-deoxy-D-xylulose-5-phosphate synthase: dxs (BHV28_03760).
  [Enzyme]-cysteine + L-Cysteine => [Enzyme]-S-sulfanylcysteine. [Enzyme]-cysteine + L-Cysteine <=> [Enzyme]-S-sulfanylcysteine + L-Alanine (R07460, EC 2.8.1.7). Catalysed by cysteine desulfurase: BHV28_09300.

The pathway described above: Thiamine metabolism - Candidatus Tokpelaia hoelldoblerii
KEGG pathway thd00730
Class: Metabolism > Metabolism of cofactors and vitamins
